# Integrin signaling - Gymnodraco acuticeps
KEGG pathway gacu04518
Organism: Gymnodraco acuticeps (Eukaryotes > Animals > Fishes > other Teleostei)
The steps and any description are KEGG's general ones. This genome's genes are matched to them by orthology.

[Interactions and regulation (reference wiring, genes placed by orthology)]
Key: -> activation, -| inhibition, => induced expression, =| repressed expression, --- binding, -+- dissociation, ..> indirect effect, -/- lost interaction, ... state change.
lamc3 group (lamc3, lama4, lamb1b, lamb2l, lamb2, 117558203 [LAMB4], 117548768 [LAMA1_2], 117558413 [LAMA3_5], 117558744 [LAMA3_5], 117557458 [LAMB1], si:ch1073-15f12.3) -> the complex of itgb1a/117553685 [ITGB1]/117558720 [ITGB1] + itga3b
117560148 [VCAM1] -> the complex of itga9 + itgb1a/117553685 [ITGB1]/117558720 [ITGB1]
fn1a -> the complex of itgb1a/117553685 [ITGB1]/117558720 [ITGB1] + itga5/117557422 [ITGA5]
fn1a -> itgb1a/117553685 [ITGB1]/117558720 [ITGB1]
col1a1b group (col1a1b, col1a2, col2a1b, col2a1a, col4a2, col4a1, col6a4a, col6a3, col6a1, col6a2, col9a1a, col9a1b, col9a3, col9a2, 117534517 [COL1A], 117546028 [COL4A], 117546029 [COL4A], 117552564 [COL4A], 117562420 [COL4A], 117536437 [COL6A], 117556831 [COL6A]) -> the complex of itgb1a/117553685 [ITGB1]/117558720 [ITGB1] + itga1
lamc3 group -> the complex of itgb1a/117553685 [ITGB1]/117558720 [ITGB1] + itga1
col1a1b group -> the complex of itga2.2 + itgb1a/117553685 [ITGB1]/117558720 [ITGB1]
lamc3 group -> the complex of itga2.2 + itgb1a/117553685 [ITGB1]/117558720 [ITGB1]
chad -> the complex of itga2.2 + itgb1a/117553685 [ITGB1]/117558720 [ITGB1]
reln -> the complex of itgb1a/117553685 [ITGB1]/117558720 [ITGB1] + itga3b
thbs4a group (thbs4a, thbs2a, comp, thbs1b, 117544024 [THBS2S], 117546060 [THBS2S], 117550137 [THBS1]) -> the complex of itgb1a/117553685 [ITGB1]/117558720 [ITGB1] + itga3b
lamc3 group -> the complex of itgb1a/117553685 [ITGB1]/117558720 [ITGB1] + itga6a/117532743 [ITGA6]
tnc group (tnc, tnxba, tnr, tnn, zmp:0000000846, 117536485 [TN]) -> the complex of itga9 + itgb1a/117553685 [ITGB1]/117558720 [ITGB1]
117560148 [VCAM1] -> the complex of itgb1a/117553685 [ITGB1]/117558720 [ITGB1] + itga4
117536248 [C3]/117561640 [C3] -> the complex of 117545042 [ITGAM] + itgb2
fga/fgb/fgg -> the complex of 117545042 [ITGAM] + itgb2
fn1a -> the complex of itga8 + itgb1a/117553685 [ITGB1]/117558720 [ITGB1]
vtnb/vtna -> the complex of itga8 + itgb1a/117553685 [ITGB1]/117558720 [ITGB1]
tnc group -> the complex of itga8 + itgb1a/117553685 [ITGB1]/117558720 [ITGB1]
fbn1 -> the complex of itgb1a/117553685 [ITGB1]/117558720 [ITGB1] + itga5/117557422 [ITGA5]
thbs4a group -> the complex of itgb1a/117553685 [ITGB1]/117558720 [ITGB1] + itga5/117557422 [ITGA5]
vtnb/vtna -> itgb1a/117553685 [ITGB1]/117558720 [ITGB1]
vtnb/vtna -> itgb3b/itgb3a
fn1a -> itgb3b/itgb3a
vwf -> itgb3b/itgb3a
col1a1b group -> the complex of itga10 + itgb1a/117553685 [ITGB1]/117558720 [ITGB1]
col1a1b group -> the complex of itga11a/117532977 [ITGA11] + itgb1a/117553685 [ITGB1]/117558720 [ITGB1]
lamc3 group -> the complex of itgb1a/117553685 [ITGB1]/117558720 [ITGB1] + itga7
lamc3 group -> the complex of itga6a/117532743 [ITGA6] + itgb4
fn1a -> itga4
fn1a -> the complex of itgb1a/117553685 [ITGB1]/117558720 [ITGB1] + itga4
thbs4a group -> the complex of itgb1a/117553685 [ITGB1]/117558720 [ITGB1] + itga4
117560148 [VCAM1] -> itga4
117536248 [C3]/117561640 [C3] -> itgb2
fga/fgb/fgg -> itgb2
117560148 [VCAM1] -> itgb2
fga/fgb/fgg -> itgb2
the complex of npnta + frem2b/117542293 [FREM1_2] + fras1 -> the complex of itga8 + itgb1a/117553685 [ITGB1]/117558720 [ITGB1]
fn1a -> itgb3b/itgb3a
vwf -> itgb3b/itgb3a
thbs4a group -> itgb3b/itgb3a
fga/fgb/fgg -> itgb3b/itgb3a
thbs4a group -> itgb3b/itgb3a
vtnb/vtna -> itgb5
fga/fgb/fgg -> itgb3b/itgb3a
tgfb1a -> itgb5
fn1a -> itgb2
vtnb/vtna -> itgb3b/itgb3a
fn1a -> itgb6
tnc group -> itgb6
fn1a -> itgb8
tgfb1a -> itgb6
tgfb1a -> itgb8
chad group (lamc3, chad, col1a1b, col1a2, col2a1b, col2a1a, col4a2, col4a1, col6a4a, col6a3, col6a1, col6a2, col9a1a, col9a1b, col9a3, col9a2, thbs4a, thbs2a, comp, frem2b, fbn1, fga, fgb, fgg, fn1a, npnta, tnc, tnxba, tnr, tnn, zmp:0000000846, lama4, lamb1b, lamb2l, lamb2, reln, tgfb1a, thbs1b, vtnb, vtna, vwf, fras1, 117534517 [COL1A], 117546028 [COL4A], 117546029 [COL4A], 117552564 [COL4A], 117562420 [COL4A], 117536437 [COL6A], 117556831 [COL6A], 117544024 [THBS2S], 117546060 [THBS2S], 117542293 [FREM1_2], 117558203 [LAMB4], 117548768 [LAMA1_2], 117536485 [TN], 117558413 [LAMA3_5], 117558744 [LAMA3_5], 117557458 [LAMB1], si:ch1073-15f12.3, 117550137 [THBS1], 117536248 [C3], 117561640 [C3], 117560148 [VCAM1], 117545777 [CDH1], 117550721 [CDH1], 117550746 [CDH1]) -> the complex of itgb1a group (itgb1a, itgb2, itgb3b, itgb3a, itgb4, itgb5, itgb6, itgb8, 117553685 [ITGB1], 117558720 [ITGB1]) + itga11a group (itga11a, itga6a, itga1, itga2.2, itga3b, itga4, itga5, itga7, itga9, zmp:0000001082, itga10, itga8, 117532977 [ITGA11], 117532743 [ITGA6], 117557422 [ITGA5], 117545042 [ITGAM])
the complex of itgb1a group + itga11a group -> flna/flnba; tln1/tln2a/tln2b; 117536769 [VCL]/117543268 [VCL]; pxna/117543876 [PXN]; actn1/actn4; fermt2/fermt1/fermt3b; the complex of parvaa/parvb/parvg + 117548179 [LIMS1_2]/117560085 [LIMS1_2] + ilk/117540390 [ILK]; ptk2aa/117553681 [PTK2]; src/117539537 [SRC]
pxna/117543876 [PXN] -> actb1 group (actb1, 117534596 [ACTB_G1], 117534604 [ACTB_G1], 117534613 [ACTB_G1], 117534622 [ACTB_G1], 117535013 [ACTB_G1])
117536769 [VCL]/117543268 [VCL] -> actb1 group
tln1/tln2a/tln2b -> actb1 group
flna/flnba -> actb1 group
the complex of parvaa/parvb/parvg + 117548179 [LIMS1_2]/117560085 [LIMS1_2] + ilk/117540390 [ILK] -> actb1 group; arhgef6
arhgef6 -> rac1a group (rac1a, rac1b, rac3b, 117542525 [RAC2]); cdc42l group (cdc42l, 117542978 [CDC42], 117545363 [CDC42], 117559500 [CDC42])
cdc42l group -> actb1 group (indirect effect)
rac1a group -> actb1 group (indirect effect)
actn1/actn4 -> actb1 group
src/117539537 [SRC] -> pik3r2 group (pik3r2, pik3r3b, pik3r1, pik3cb, pik3cd, 117535004 [PIK3R1_2_3], 117542274 [PIK3R1_2_3], 117545568 [PIK3R1_2_3], 117542378 [PIK3CA_B_D], 117545508 [PIK3CA_B_D])
pik3r2 group -> akt1 group (akt1, akt2, akt3a, 117544558 [AKT], 117560397 [AKT]) (indirect effect)
akt1 group -> mtor (phosphorylation)
ptk2aa/117553681 [PTK2] -> pik3r2 group
ilk/117540390 [ILK] -| gsk3ba (phosphorylation)
ilk/117540390 [ILK] -> akt1 group (phosphorylation)
gsk3ba -| ctnnb1/117562919 [CTNNB1] (phosphorylation)
ctnnb1/117562919 [CTNNB1] -> ccnd1 group (ccnd1, ccnd2a, ccndx, ccnd3, 117532640 [CCND1], 117559178 [CCND2]) (indirect effect)
egf group (egf, vegfd, vegfc, hgfb, igf1, pdgfab, pgfb, pdgfd, pdgfc, vegfaa, vegfba, vegfab, 117546691 [VEGFC_D], 117537320 [HGF], 117547681 [IGF1], 117554322 [PGF]) -> egfra group (egfra, erbb2, kdrl, flt1, flt4, igf1ra, kdr, met, pdgfra, pdgfrb, 117541527 [IGF1R])

[Genes]
pik3cb (117534275): phosphatidylinositol 4,5-bisphosphate 3-kinase catalytic subunit beta isoform isoform X1 [K00922; EC 2.7.1.153]
pik3cd (117541887): phosphatidylinositol 4,5-bisphosphate 3-kinase catalytic subunit delta isoform [K00922; EC 2.7.1.153]
117542378: phosphatidylinositol 4,5-bisphosphate 3-kinase catalytic subunit alpha isoform-like isoform X1 [K00922; EC 2.7.1.153]
117545508: phosphatidylinositol 4,5-bisphosphate 3-kinase catalytic subunit alpha isoform [K00922; EC 2.7.1.153]
ctnnb1 (117540803): catenin beta-1 [K02105]
117562919: catenin beta 1 [K02105]
pik3r2 (117532612): phosphatidylinositol 3-kinase regulatory subunit beta [K02649]
117535004: phosphatidylinositol 3-kinase regulatory subunit alpha-like isoform X1 [K02649]
117542274: phosphatidylinositol 3-kinase regulatory subunit gamma-like isoform X1 [K02649]
117545568: phosphatidylinositol 3-kinase regulatory subunit gamma-like [K02649]
pik3r3b (117560597): phosphoinositide-3-kinase, regulatory subunit 3b (gamma) isoform X1 [K02649]
pik3r1 (117561441): phosphatidylinositol 3-kinase regulatory subunit alpha isoform X1 [K02649]
gsk3ba (117535811): glycogen synthase kinase-3 beta isoform X1 [K03083; EC 2.7.11.26]
vwf (117557700): von Willebrand factor [K03900]
fga (117553688): fibrinogen alpha chain [K03903]
fgb (117553678): fibrinogen beta chain [K03904]
fgg (117556066): fibrinogen gamma chain [K03905]
117536248: complement C3-like [K03990]
117561640: complement C3-like [K03990]
egf (117553610): pro-epidermal growth factor [K04357]
pdgfab (117548665): platelet-derived growth factor alpha polypeptide b [K04359]
egfra (117558498): epidermal growth factor receptor [K04361; EC 2.7.10.1]
pdgfra (117555073): platelet-derived growth factor receptor alpha isoform X1 [K04363; EC 2.7.10.1]
rac1a (117544903): ras-related C3 botulinum toxin substrate 1 isoform X1 [K04392]
rac1b (117548381): ras-related C3 botulinum toxin substrate 1b [K04392]
117542978: cell division control protein 42 homolog isoform X1 [K04393]
117545363: cell division control protein 42 homolog [K04393]
cdc42l (117551817): cell division cycle 42, like [K04393]
117559500: cell division control protein 42 homolog [K04393]
flna (117541488): filamin-A isoform X1 [K04437]
117544558: RAC serine/threonine-protein kinase [K04456; EC 2.7.11.1]
akt1 (117550034): LOW QUALITY PROTEIN: RAC-alpha serine/threonine-protein kinase [K04456; EC 2.7.11.1]
akt2 (117551707): RAC-beta serine/threonine-protein kinase [K04456; EC 2.7.11.1]
117560397: RAC serine/threonine-protein kinase [K04456; EC 2.7.11.1]
akt3a (117560747): LOW QUALITY PROTEIN: RAC-gamma serine/threonine-protein kinase [K04456; EC 2.7.11.1]
117532640: G1/S-specific cyclin-D1 [K04503]
ccnd1 (117557335): G1/S-specific cyclin-D1 [K04503]
thbs4a (117536040): thrombospondin-4a isoform X1 [K04659]
thbs2a (117536862): thrombospondin-2 [K04659]
117544024: thrombospondin-2-like [K04659]
comp (117544212): cartilage oligomeric matrix protein [K04659]
117546060: thrombospondin-4-B-like [K04659]
erbb2 (117544977): receptor tyrosine-protein kinase erbB-2 isoform X1 [K05083; EC 2.7.10.1]
117541527: insulin-like growth factor 1 receptor [K05087; EC 2.7.10.1]
igf1ra (117557655): LOW QUALITY PROTEIN: insulin-like growth factor 1a receptor [K05087; EC 2.7.10.1]
pdgfrb (117556048): platelet-derived growth factor receptor beta [K05089; EC 2.7.10.1]
kdrl (117537609): vascular endothelial growth factor receptor kdr-like [K05096; EC 2.7.10.1]
flt1 (117555006): vascular endothelial growth factor receptor 1 isoform X1 [K05096; EC 2.7.10.1]
flt4 (117556978): vascular endothelial growth factor receptor 3 [K05097; EC 2.7.10.1]
kdr (117555200): vascular endothelial growth factor receptor 2 isoform X1 [K05098; EC 2.7.10.1]
met (117538696): hepatocyte growth factor receptor [K05099; EC 2.7.10.1]
vegfaa (117532930): vascular endothelial growth factor A-A [K05448]
vegfba (117537644): vascular endothelial growth factor A [K05448]
vegfab (117538550): vascular endothelial growth factor Ab isoform X1 [K05448]
117546691: vascular endothelial growth factor C/D [K05449]
vegfd (117549398): vascular endothelial growth factor D [K05449]
vegfc (117550293): vascular endothelial growth factor C [K05449]
pdgfd (117552268): platelet-derived growth factor D isoform X1 [K05450]
pdgfc (117553616): platelet-derived growth factor C isoform X1 [K05450]
117547681: insulin-like growth factor 1 [K05459]
igf1 (117552476): insulin-like growth factor I [K05459]
117537320: hepatocyte growth factor [K05460]
hgfb (117545684): hepatocyte growth factor [K05460]
lamb1b (117552473): laminin subunit beta-1b [K05636]
117557458: laminin, beta 1 [K05636]
117548768: laminin, alpha 1/2 [K05637]
117545777: cadherin 1, type 1, E-cadherin [K05689]
117550721: cadherin 1, type 1, E-cadherin [K05689]
117550746: cadherin 1, type 1, E-cadherin [K05689]
117534596: actin, cytoplasmic 1-like [K05692]
117534604: actin, cytoplasmic 1 [K05692]
117534613: actin, cytoplasmic 1-like [K05692]
117534622: actin, cytoplasmic 1-like [K05692]
117535013: actin beta/gamma 1 [K05692]
actb1 (117556245): actin, cytoplasmic 1 [K05692]
actn1 (117533773): alpha-actinin-1 [K05699]
actn4 (117557093): alpha-actinin-4 isoform X1 [K05699]
117536769: vinculin-like isoform X1 [K05700]
117543268: vinculin isoform X1 [K05700]
src (117537386): proto-oncogene tyrosine-protein kinase Src isoform X1 [K05704; EC 2.7.10.2]
117539537: proto-oncogene tyrosine-protein kinase Src-like isoform X1 [K05704; EC 2.7.10.2]
fn1a (117553351): fibronectin 1a isoform X1 [K05717]
zmp:0000001082 (117562518): integrin alpha-X [K05718]
itgb1a (117550231): integrin beta-1a isoform X1 [K05719]
117553685: integrin beta-1-like [K05719]
117558720: integrin beta-1-like [K05719]
ptk2aa (117542611): protein tyrosine kinase 2aa isoform X1 [K05725; EC 2.7.10.2]
117553681: focal adhesion kinase 1-like isoform X1 [K05725; EC 2.7.10.2]
arhgef6 (117537587): rho guanine nucleotide exchange factor 6 isoform X1 [K05729]
117543876: mucin-5AC-like isoform X1 [K05760]
pxna (117561861): paxillin a isoform X1 [K05760]
117534517: collagen type I alpha [K06236]
col1a1b (117547364): LOW QUALITY PROTEIN: collagen, type I, alpha 1b [K06236]
col1a2 (117562871): collagen alpha-2(I) chain [K06236]
117546028: LOW QUALITY PROTEIN: collagen alpha-5(IV) chain-like [K06237]
117546029: LOW QUALITY PROTEIN: collagen alpha-6(IV) chain-like [K06237]
117552564: collagen alpha-4(IV) chain-like [K06237]
col4a2 (117556853): collagen alpha-2(IV) chain isoform X1 [K06237]
col4a1 (117556854): collagen alpha-1(IV) chain [K06237]
117562420: collagen alpha-3(IV) chain-like [K06237]
117536437: LOW QUALITY PROTEIN: collagen alpha-6(VI) chain-like [K06238]
col6a4a (117536440): collagen alpha-6(VI) chain isoform X1 [K06238]
col6a3 (117536998): LOW QUALITY PROTEIN: uncharacterized protein col6a3 [K06238]
col6a1 (117556620): collagen alpha-1(VI) chain [K06238]
col6a2 (117556630): collagen alpha-2(VI) chain [K06238]
117556831: collagen alpha-2(VI) chain-like [K06238]
117558413: laminin, alpha 3/5 [K06240]
117558744: laminin, alpha 3/5 [K06240]
lama4 (117543837): laminin subunit alpha-4 [K06241]
lamb2l (117547679): laminin subunit beta-2 [K06243]
lamb2 (117547712): laminin subunit beta-2 [K06243]
si:ch1073-15f12.3 (117551344): laminin subunit beta-3 [K06244]
117558203: laminin, beta 4 [K06245]
lamc3 (117561488): laminin subunit gamma-3 [K06247]
chad (117547064): chondroadherin [K06248]
reln (117538903): reelin isoform X1 [K06249; EC 3.4.21.-]
vtnb (117540042): vitronectin b [K06251]
vtna (117552219): vitronectin a [K06251]
tnc (117534965): tenascin isoform X1 [K06252]
117536485: tenascin [K06252]
tnxba (117553913): tenascin [K06252]
tnr (117558363): tenascin-R isoform X1 [K06252]
tnn (117558402): tenascin-N isoform X1 [K06252]
zmp:0000000846 (117561436): tenascin isoform X1 [K06252]
tln1 (117534874): LOW QUALITY PROTEIN: talin-1 [K06271]
tln2a (117556692): talin-2a isoform X1 [K06271]
tln2b (117557675): talin-2 isoform X1 [K06271]
ilk (117535097): integrin-linked protein kinase [K06272; EC 2.7.11.1]
117540390: integrin-linked kinase [K06272; EC 2.7.11.1]
parvaa (117533152): parvin, alpha a [K06275]
parvb (117547813): beta-parvin isoform X1 [K06275]
parvg (117547814): gamma-parvin isoform X1 [K06275]
117545042: integrin alpha-X-like [K06461]
itgb2 (117552644): integrin beta-2 [K06464]
itga1 (117551245): integrin alpha-1 [K06480]
itga2.2 (117561281): integrin alpha-2 [K06481]
itga3b (117545138): integrin alpha-3b [K06482]
itga4 (117544493): LOW QUALITY PROTEIN: integrin alpha-4 [K06483]
itga5 (117542227): LOW QUALITY PROTEIN: integrin alpha-5 [K06484]
117557422: integrin alpha-5-like [K06484]
117532743: integrin alpha-6-like isoform X1 [K06485]
itga6a (117544430): integrin alpha-6 [K06485]
itgb3b (117544911): integrin beta-3b isoform X1 [K06493]
itgb3a (117548627): integrin beta-3a [K06493]
itgb4 (117533136): integrin beta-4 [K06525]
117560148: vascular cell adhesion molecule 1 [K06527]
itga7 (117534196): integrin alpha-7 isoform X1 [K06583]
itga8 (117554091): integrin alpha-8 [K06584]
itga9 (117542172): integrin alpha-9 [K06585]
itga10 (117541013): integrin alpha-10 [K06586]
117532977: integrin alpha 11 [K06587]
itga11a (117549382): integrin alpha-11a [K06587]
itgb5 (117538090): LOW QUALITY PROTEIN: integrin beta-5 [K06588]
itgb6 (117549308): integrin beta-6 [K06589]
itgb8 (117562857): LOW QUALITY PROTEIN: integrin beta-8 [K06591]
npnta (117555325): nephronectin [K06824]
fbn1 (117549257): fibrillin-1 [K06825]
mtor (117532816): serine/threonine-protein kinase mTOR [K07203; EC 2.7.11.1]
117542525: Ras-related C3 botulinum toxin substrate 2 [K07860]
rac3b (117537676): ras-related C3 botulinum toxin substrate 3b [K07861]
col9a1a (117535720): LOW QUALITY PROTEIN: collagen, type IX, alpha 1a [K08131]
col9a1b (117536854): collagen, type IX, alpha 1b isoform X1 [K08131]
col9a3 (117543083): collagen alpha-3(IX) chain [K08131]
col9a2 (117559967): collagen alpha-2(IX) chain [K08131]
ccnd2a (117542821): G1/S-specific cyclin-D2a [K10151]
ccndx (117548459): cyclin Dx [K10151]
117559178: G1/S-specific cyclin-D2 [K10151]
ccnd3 (117551118): G1/S-specific cyclin-D3 [K10152]
tgfb1a (117555603): transforming growth factor, beta 1a [K13375]
thbs1b (117549253): thrombospondin-1 [K16857]
117550137: thrombospondin-1-like isoform X1 [K16857]
pgfb (117550215): placenta growth factor [K16859]
117554322: placenta growth factor [K16859]
fermt1 (117554166): kindlin 1 [K17082]
fermt2 (117545931): fermitin family homolog 2 isoform X1 [K17083]
fermt3b (117543540): fermitin family homolog 3b [K17084]
col2a1b (117534172): collagen, type II, alpha 1b isoform X1 [K19719]
col2a1a (117543001): collagen, type II, alpha 1a isoform X1 [K19719]
117548179: LIM and senescent cell antigen-like-containing domain protein 1 isoform X1 [K23354]
117560085: LIM and senescent cell antigen-like-containing domain protein 1 isoform X1 [K23354]
fras1 (117546474): extracelluar matrix protein FRAS1 [K23379]
frem2b (117540446): FRAS1-related extracelluar matrix protein 1/2 [K23380]
117542293: FRAS1-related extracelluar matrix protein 1/2 [K23380]
flnba (117542261): filamin-B [K27392]
